Organism: Cimex lectularius. Proteins placed by automatic annotation (unreviewed entries).

Other members. Genes: LOC106666949 (A0A8I6RTP5)

Pathway: fatty acid metabolism (lipid metabolism) in Cimex lectularius.
